A KEGG organism pathway
Organism: Acidithiobacillus ferrivorans (Prokaryotes > Bacteria > other Pseudomonadota > Acidithiobacillus)
Derived from the reference map by orthology, which does not show that the pathway is active here.

[Interactions and regulation (reference wiring, genes placed by orthology)]
* Acife_0684 [glrK]/Acife_2892 [glrK] activates Acife_0682 [glrR]/Acife_2890 [glrR] by phosphorylation.
* Acife_2807 [ACSL] is linked to Acife_1591 [rpfC] via cis-11-Methyl-2-dodecenoic acid.
* Acife_1591 [rpfC] activates Acife_1592 [rpfG] by phosphorylation.
* Acife_1590 [rpfF] is linked to Acife_1591 [rpfC] via cis-11-Methyl-2-dodecenoic acid.

[Genes]
* Acife_1421: Protein hfq [K03666]
* Acife_0181: anthranilate synthase component I [K01657; EC 4.1.3.27]
* Acife_0176: glutamine amidotransferase of anthranilate synthase [K01658; EC 4.1.3.27]
* Acife_0684: integral membrane sensor signal transduction histidine kinase [K07711; EC 2.7.13.3]
* Acife_2892: integral membrane sensor signal transduction histidine kinase [K07711; EC 2.7.13.3]
* Acife_0682: two component, sigma54 specific, transcriptional regulator, Fis family [K07715]
* Acife_2890: putative two component, sigma54 specific, transcriptional regulator [K07715]
* Acife_1081: two component transcriptional regulator, winged helix family [K07667]
* Acife_2615: glutamate decarboxylase [K01580; EC 4.1.1.15]
* Acife_1909: P-type conjugative transfer ATPase TrbB [K20527; EC 7.4.2.8]
* Acife_1907: Conjugal transfer protein TrbC [K20528]
* Acife_1906: hypothetical protein [K20529]
* Acife_1904: CagE, TrbE, VirB component of type IV transporter system, conserved region [K20530; EC 7.4.2.8]
* Acife_1899: P-type conjugative transfer protein TrbJ [K20266]
* Acife_1898: P-type conjugative transfer protein TrbL [K07344]
* Acife_1897: conjugal transfer protein [K20531]
* Acife_1896: Conjugal transfer protein TrbG/VirB9/CagX [K20532]
* Acife_1894: conjugation TrbI family protein [K20533]
* Acife_2339: beta-lactamase-like protein [K13075; EC 3.1.1.81]
* Acife_1590: Enoyl-CoA hydratase/isomerase [K13816]
* Acife_2807: AMP-dependent synthetase and ligase [K01897; EC 6.2.1.3]
* Acife_1591: multi-sensor hybrid histidine kinase [K10715; EC 2.7.13.3]
* Acife_1592: response regulator receiver modulated metal dependent phosphohydrolase [K13815]
* Acife_2390: cyclic nucleotide-binding protein [K10914]
* Acife_2734: riboflavin biosynthesis protein RibD [K11752; EC 3.5.4.26, 1.1.1.193]
* Acife_2064: RND efflux system, outer membrane lipoprotein, NodT family [K18139]
* Acife_0155: Membrane protein oxaA [K03217]
* Acife_2723: preprotein translocase, SecE subunit [K03073]
* Acife_2555: preprotein translocase, SecG subunit [K03075]
* Acife_2690: preprotein translocase, SecY subunit [K03076]
* Acife_2187: preprotein translocase, YajC subunit [K03210]
* Acife_2803: Protein translocase subunit secA [K03070; EC 7.4.2.8]
* Acife_0556: signal recognition particle-docking protein FtsY [K03110]
* Acife_1267: Protein-export protein secB [K03071]
* Acife_0289: signal recognition particle protein [K03106; EC 3.6.5.4]

[Compounds on the reference map, across all species]
Oxygen; Orthophosphate; Sulfate; Succinate semialdehyde; 4-Aminobutanoate; L-Noradrenaline; L-Adrenaline; L-Fucose; N-Butyryl-L-homoserine lactone; N-(3-Oxooctanoyl)homoserine lactone; N-Heptanoylhomoserine lactone; N-(3-Hydroxy-7-cis-tetradecenoyl)homoserine lactone; 2-Heptyl-3-hydroxy-quinolone; AI-2; 3',5'-Cyclic diGMP; CAI-1; N-Acyl-L-homoserine lactone; cis-11-Methyl-2-dodecenoic acid; 2-Heptyl-4(1H)-quinolone; N-(4-Coumaroyl)-L-homoserine lactone; (4S)-4-Hydroxy-5-phosphooxypentane-2,3-dione; N-(3-Hydroxybutanoyl)-L-homoserine lactone; N-Hexanoyl-L-homoserine lactone; N-(3-Oxohexanoyl)-L-homoserine lactone; N-Octanoyl-L-homoserine lactone; N-3-Hydroxyoctanoyl-L-homoserine lactone; N-3-Oxo-dodecanoyl-L-homoserine lactone; cis-2-Dodecenoic acid; AIP-1; CSP; CSP; Blp; SHP2; SHP3; cCF10; iCF10; cAD1; iAD1; ComX pheromone; PhrA pentapeptide; PhrC pentapeptide; PhrE pentapeptide; PhrF pentapeptide; PhrG pentapeptide; PhrH pentapeptide; PhrK pentapeptide; NprX peptide; PapR peptide; AIP-2; AIP-3; AIP-4; AgrD peptide; AgrD1 peptide; GBAP; R-THMF

The pathway described above: Quorum sensing - Acidithiobacillus ferrivorans
KEGG pathway afi02024
Class: Cellular Processes > Cellular community - prokaryotes

Quorum sensing (QS) is a regulatory system that allows bacteria to share information about cell density and adjust gene expression accordingly. All QS bacteria produce and release chemical signal molecules called autoinducers (AIs) that increase in concentration as a function of cell density. The most commonly studied AIs belong to one of the following three categories: acylated homoserine lactones, also referred to as AI-1, used by Gram-negative bacteria; peptide signals, used by Gram-positive bacteria; and AI-2, used by both Gram-negative and Gram-positive bacteria. QS can be divided into at least 4 steps: production of AIs by the bacterial cell; release of AIs, either actively or passively, into the surrounding environment; recognition of AIs by specific receptors; and leading to changes in gene regulation once they exceed a threshold concentration. The processes controlled by QS include virulence, competence, conjugation, antibiotic production, motility, sporulation, and biofilm formation.

[Related pathways]
* Flagellar assembly
